Lipoic acid metabolism in unclassified Prevotella (metagenomic species pangenome msp_0918)
Subsystem of Gut microbiome atlas model msp_0918, a genome-scale metabolic model of unclassified Prevotella (metagenomic species pangenome msp_0918). It holds 4 reactions.
The model file names no subsystems; reactions are grouped by the subsystem or pathway that their identifiers have in BiGG, VMH, KEGG or MetaCyc, so a group may be only a fragment of its pathway.

- Octanoyl-ACP + Apoprotein -> H+ + ACP + Protein N6-(octanoyl)lysine in the cytosol. octanoyl-[acp]:protein N6-octanoyltransferase (EC 2.3.1.181), no gene assigned.
- 2 S-Adenosyl-L-methionine + 2 S + Protein N6-(octanoyl)lysine -> 2 L-Methionine + 2 5'-Deoxyadenosine + Protein N6-(lipoyl)lysine in the cytosol. protein N6-(octanoyl)lysine:sulfur sulfurtransferase (EC 2.8.1.8), no gene assigned.
- ATP + H+ + Lipoate <-> PPi + Lipoyl-AMP in the cytosol. ATP:lipoate adenylyltransferase (EC 2.7.7.63), no gene assigned.
- Lipoyl-AMP + Apoprotein -> AMP + H+ + Protein N6-(lipoyl)lysine in the cytosol. rxn07585 (EC 2.7.7.63), no gene assigned.